Chromatin organisation > post-translational histone modification > histone lysine methylation > COMPASS histone trimethylation complex > component RBL
Lotus japonicus, MapMan bin assignment (PLAZA 5.0)

Identifier: 12.3.3.1.2
Parent bin: Chromatin organisation > post-translational histone modification > histone lysine methylation > COMPASS histone trimethylation complex

Genes assigned to this bin (1):
- Lj3g0025560
